Organism: Phyllobacterium brassicacearum. Proteins placed by automatic annotation (unreviewed entries).

Sub-pathway: glutaryl-CoA from L-lysine
Step 6 of 6: dihydrolipoyllysine-residue succinyltransferase (EC 2.3.1.61). Genes: CU102_19090 (A0A2P7BJI5)
  N(6)-[(R)-dihydrolipoyl]-L-lysyl-[protein] + succinyl-CoA = N(6)-[(R)-S(8)-succinyldihydrolipoyl]-L-lysyl-[protein] + CoA [RHEA:15213]

Pathway: L-lysine degradation via saccharopine pathway (amino-acid degradation) in Phyllobacterium brassicacearum.
